# Peptidoglycan biosynthesis - Halomonas qinghailakensis
KEGG pathway hqn00550
Organism: Halomonas qinghailakensis (Prokaryotes > Bacteria > other Gammaproteobacteria > Halomonas)
The steps and any description are KEGG's general ones. This genome's genes are matched to them by orthology.
Only part of this genome's gene assignments is listed here.
Class: Metabolism > Glycan biosynthesis and metabolism

Peptidoglycan is a macromolecule made of long aminosugar strands cross-linked by short peptides. It forms the cell wall in bacteria surrounding the cytoplasmic membrane. The glycan strands are typically comprised of repeating N-acetylglucosamine (GlcNAc) and N-acetylmuramic acid (MurNAc) disaccharides. Each MurNAc is linked to a peptide of three to five amino acid residues. Disaccharide subunits are first assembled on the cytoplasmic side of the bacterial membrane on a polyisoprenoid anchor (lipid I and II). Polymerization of disaccharide subunits by transglycosylases and cross-linking of glycan strands by transpeptidases occur on the other side of the membrane. Bacterial cell wall biosynthesis inhibitors form a major class of antibiotics.

## Reactions
- UDP-N-acetyl-alpha-D-glucosamine => UDP-N-acetyl-3-(1-carboxyvinyl)-D-glucosamine. Phosphoenolpyruvate + UDP-N-acetyl-alpha-D-glucosamine <=> UDP-N-acetyl-3-(1-carboxyvinyl)-D-glucosamine + Orthophosphate (R00660, EC 2.5.1.7). Catalysed by UDP-N-acetylglucosamine 1-carboxyvinyltransferase: murA (M0220_14735).
- UDP-N-acetyl-3-(1-carboxyvinyl)-D-glucosamine => UDP-N-acetylmuramate. UDP-N-acetylmuramate + NAD+ <=> UDP-N-acetyl-3-(1-carboxyvinyl)-D-glucosamine + NADH + H+ (R03191, EC 1.3.1.98). Catalysed by UDP-N-acetylmuramate dehydrogenase: murB (M0220_14985).
- UDP-N-acetylmuramate => UDP-N-acetylmuramoyl-L-alanine. ATP + UDP-N-acetylmuramate + L-Alanine <=> ADP + Orthophosphate + UDP-N-acetylmuramoyl-L-alanine (R03193, EC 6.3.2.8). Catalysed by UDP-N-acetylmuramate--alanine ligase: murC (M0220_14880).
- UDP-N-acetylmuramoyl-L-alanine => UDP-N-acetylmuramoyl-L-alanyl-D-glutamate. ATP + UDP-N-acetylmuramoyl-L-alanine + D-Glutamate <=> ADP + Orthophosphate + UDP-N-acetylmuramoyl-L-alanyl-D-glutamate (R02783, EC 6.3.2.9). Catalysed by UDP-N-acetylmuramoylalanine--D-glutamate ligase: murD (M0220_14865).
- UDPMurNAc(oyl-L-Ala-D-gamma-Glu-L-Lys-D-Ala-D-Ala) + di-trans,poly-cis-Undecaprenyl phosphate => MurAc(oyl-L-Ala-D-gamma-Glu-L-Lys-D-Ala-D-Ala)-diphospho-undecaprenol. UDPMurNAc(oyl-L-Ala-D-gamma-Glu-L-Lys-D-Ala-D-Ala) + di-trans,poly-cis-Undecaprenyl phosphate <=> UMP + MurAc(oyl-L-Ala-D-gamma-Glu-L-Lys-D-Ala-D-Ala)-diphospho-undecaprenol (R05629, EC 2.7.8.13). Catalysed by phospho-N-acetylmuramoyl-pentapeptide-transferase: mraY (M0220_14860).
- MurAc(oyl-L-Ala-D-gamma-Glu-L-Lys-D-Ala-D-Ala)-diphospho-undecaprenol => Undecaprenyl-diphospho-N-acetylmuramoyl-(N-acetylglucosamine)-L-alanyl-gamma-D-glutamyl-L-lysyl-D-alanyl-D-alanine. MurAc(oyl-L-Ala-D-gamma-Glu-L-Lys-D-Ala-D-Ala)-diphospho-undecaprenol + UDP-N-acetyl-alpha-D-glucosamine <=> Undecaprenyl-diphospho-N-acetylmuramoyl-(N-acetylglucosamine)-L-alanyl-gamma-D-glutamyl-L-lysyl-D-alanyl-D-alanine + UDP (R05662, EC 2.4.1.227). Catalysed by UDP-N-acetylglucosamine--N-acetylmuramyl-(pentapeptide) pyrophosphoryl-undecaprenol N-acetylglucosamine transferase: murG (M0220_14875).
- UDP-N-acetylmuramoyl-L-alanyl-D-glutamyl-6-carboxy-L-lysyl-D-alanyl-D-alanine + di-trans,poly-cis-Undecaprenyl phosphate => Undecaprenyl-diphospho-N-acetylmuramoyl-L-alanyl-D-glutamyl-meso-2,6-diaminopimeloyl-D-alanyl-D-alanine. UDP-N-acetylmuramoyl-L-alanyl-D-glutamyl-6-carboxy-L-lysyl-D-alanyl-D-alanine + di-trans,poly-cis-Undecaprenyl phosphate <=> UMP + Undecaprenyl-diphospho-N-acetylmuramoyl-L-alanyl-D-glutamyl-meso-2,6-diaminopimeloyl-D-alanyl-D-alanine (R05630, EC 2.7.8.13). Catalysed by phospho-N-acetylmuramoyl-pentapeptide-transferase: mraY.
- Undecaprenyl-diphospho-N-acetylmuramoyl-L-alanyl-D-glutamyl-meso-2,6-diaminopimeloyl-D-alanyl-D-alanine => Undecaprenyl-diphospho-N-acetylmuramoyl-(N-acetylglucosamine)-L-alanyl-D-glutamyl-meso-2,6-diaminopimeloyl-D-alanyl-D-alanine. Undecaprenyl-diphospho-N-acetylmuramoyl-L-alanyl-D-glutamyl-meso-2,6-diaminopimeloyl-D-alanyl-D-alanine + UDP-N-acetyl-alpha-D-glucosamine <=> Undecaprenyl-diphospho-N-acetylmuramoyl-(N-acetylglucosamine)-L-alanyl-D-glutamyl-meso-2,6-diaminopimeloyl-D-alanyl-D-alanine + UDP (R05032, EC 2.4.1.227). Catalysed by UDP-N-acetylglucosamine--N-acetylmuramyl-(pentapeptide) pyrophosphoryl-undecaprenol N-acetylglucosamine transferase: murG.
- UDP-N-acetyl-3-(1-carboxyvinyl)-D-glucosamine => UDP-N-acetylmuramate. UDP-N-acetylmuramate + NADP+ <=> UDP-N-acetyl-3-(1-carboxyvinyl)-D-glucosamine + NADPH + H+ (R03192, EC 1.3.1.98). Catalysed by UDP-N-acetylmuramate dehydrogenase: murB.
- trans,trans-Farnesyl diphosphate => di-trans,poly-cis-Undecaprenyl diphosphate. trans,trans-Farnesyl diphosphate + 8 Isopentenyl diphosphate <=> di-trans,poly-cis-Undecaprenyl diphosphate + 8 Diphosphate (R06447, EC 2.5.1.31). Catalysed by undecaprenyl diphosphate synthase: uppS (M0220_10585).

## Other genes on the map
- ftsW (M0220_14870): peptidoglycan glycosyltransferase [K03588; EC 2.4.99.28]
- mtgA (M0220_11745): peptidoglycan glycosyltransferase [K03814; EC 2.4.99.28]
- M0220_04200: penicillin-binding protein 1A [K05366; EC 2.4.99.28, 3.4.16.4]
- mrdA (M0220_00505): penicillin-binding protein 2 [K05515; EC 3.4.16.4]
- rodA (M0220_00500): peptidoglycan glycosyltransferase [K05837; EC 2.4.99.28]
